Pathway: Aminoacyl-tRNA biosynthesis - Chitinophaga filiformis
KEGG pathway cfil00970
Organism: Chitinophaga filiformis (Prokaryotes > Bacteria > Bacteroidota > Chitinophaga)
Projected from a reference pathway through KEGG orthologs, so not all of it need apply to this organism.
Class: Genetic Information Processing > Translation

## Reactions
L-Tyrosine => L-Tyrosyl-tRNA(Tyr). ATP + L-Tyrosine + tRNA(Tyr) <=> AMP + Diphosphate + L-Tyrosyl-tRNA(Tyr) (R02918, EC 6.1.1.1). Catalysed by tyrosyl-tRNA synthetase: tyrS (MYF79_07575).
L-Alanine => L-Alanyl-tRNA. ATP + L-Alanine + tRNA(Ala) <=> AMP + Diphosphate + L-Alanyl-tRNA (R03038, EC 6.1.1.7). Catalysed by alanyl-tRNA synthetase: alaS (MYF79_02300).
L-Arginine => L-Arginyl-tRNA(Arg). ATP + L-Arginine + tRNA(Arg) <=> AMP + Diphosphate + L-Arginyl-tRNA(Arg) (R03646, EC 6.1.1.19). Catalysed by arginyl-tRNA synthetase: MYF79_11270.
L-Asparagine => L-Asparaginyl-tRNA(Asn). ATP + L-Asparagine + tRNA(Asn) <=> AMP + Diphosphate + L-Asparaginyl-tRNA(Asn) (R03648, EC 6.1.1.22). Catalysed by asparaginyl-tRNA synthetase: asnS (MYF79_04990).
L-Asparaginyl-tRNA(Asn) => L-Aspartyl-tRNA(Asn). L-Asparaginyl-tRNA(Asn) + L-Glutamate + Orthophosphate + ADP <=> L-Aspartyl-tRNA(Asn) + L-Glutamine + ATP + H2O (R04212, EC 6.3.5.6). Catalysed by aspartyl-tRNA(Asn)/glutamyl-tRNA(Gln) amidotransferase subunit A: gatA (MYF79_06710); aspartyl-tRNA(Asn)/glutamyl-tRNA(Gln) amidotransferase subunit B: gatB (MYF79_02320); aspartyl-tRNA(Asn)/glutamyl-tRNA(Gln) amidotransferase subunit C: MYF79_02765, gatC (MYF79_30120).
L-Cysteine => L-Cysteinyl-tRNA(Cys). ATP + L-Cysteine + tRNA(Cys) <=> AMP + Diphosphate + L-Cysteinyl-tRNA(Cys) (R03650, EC 6.1.1.16). Catalysed by cysteinyl-tRNA synthetase: cysS (MYF79_04265).
L-Glutamine => Glutaminyl-tRNA. ATP + L-Glutamine + tRNA(Gln) <=> AMP + Diphosphate + Glutaminyl-tRNA (R03652, EC 6.1.1.18). Catalysed by glutaminyl-tRNA synthetase: MYF79_01280.
Glutaminyl-tRNA => L-Glutamyl-tRNA(Gln). Glutaminyl-tRNA + L-Glutamate + Orthophosphate + ADP <=> L-Glutamyl-tRNA(Gln) + L-Glutamine + ATP + H2O (R03905, EC 6.3.5.7). Catalysed by aspartyl-tRNA(Asn)/glutamyl-tRNA(Gln) amidotransferase subunit A: gatA; aspartyl-tRNA(Asn)/glutamyl-tRNA(Gln) amidotransferase subunit B: gatB; aspartyl-tRNA(Asn)/glutamyl-tRNA(Gln) amidotransferase subunit C: MYF79_02765, gatC.
Glycine => Glycyl-tRNA(Gly). ATP + Glycine + tRNA(Gly) <=> AMP + Diphosphate + Glycyl-tRNA(Gly) (R03654, EC 6.1.1.14). Catalysed by glycyl-tRNA synthetase: MYF79_02130.
L-Histidine => L-Histidyl-tRNA(His). ATP + L-Histidine + tRNA(His) <=> AMP + Diphosphate + L-Histidyl-tRNA(His) (R03655, EC 6.1.1.21). Catalysed by histidyl-tRNA synthetase: hisS (MYF79_30820).
L-Isoleucine => L-Isoleucyl-tRNA(Ile). ATP + L-Isoleucine + tRNA(Ile) <=> AMP + Diphosphate + L-Isoleucyl-tRNA(Ile) (R03656, EC 6.1.1.5). Catalysed by isoleucyl-tRNA synthetase: ileS (MYF79_02065).
L-Leucine => L-Leucyl-tRNA. ATP + L-Leucine + tRNA(Leu) <=> AMP + Diphosphate + L-Leucyl-tRNA (R03657, EC 6.1.1.4). Catalysed by leucyl-tRNA synthetase: leuS (MYF79_06310).
L-Lysine => L-Lysyl-tRNA. ATP + L-Lysine + tRNA(Lys) <=> AMP + Diphosphate + L-Lysyl-tRNA (R03658, EC 6.1.1.6). Catalysed by lysyl-tRNA synthetase, class II: lysS (MYF79_02585).
L-Methionine => L-Methionyl-tRNA. ATP + L-Methionine + tRNA(Met) <=> AMP + Diphosphate + L-Methionyl-tRNA (R03659, EC 6.1.1.10). Catalysed by methionyl-tRNA synthetase: metG (MYF79_30995).
L-Methionyl-tRNA + 10-Formyltetrahydrofolate <=> Tetrahydrofolate + N-Formylmethionyl-tRNA (R03940, EC 2.1.2.9). Catalysed by methionyl-tRNA formyltransferase: fmt (MYF79_28350).
L-Phenylalanine => L-Phenylalanyl-tRNA(Phe). ATP + L-Phenylalanine + tRNA(Phe) <=> AMP + Diphosphate + L-Phenylalanyl-tRNA(Phe) (R03660, EC 6.1.1.20). Catalysed by phenylalanyl-tRNA synthetase alpha chain: pheS (MYF79_03470); phenylalanyl-tRNA synthetase beta chain: pheT (MYF79_32070).
L-Proline => L-Prolyl-tRNA(Pro). ATP + L-Proline + tRNA(Pro) <=> AMP + Diphosphate + L-Prolyl-tRNA(Pro) (R03661, EC 6.1.1.15). Catalysed by prolyl-tRNA synthetase: proS (MYF79_13770).
L-Serine => L-Seryl-tRNA(Ser). ATP + L-Serine + tRNA(Ser) <=> AMP + Diphosphate + L-Seryl-tRNA(Ser) (R03662, EC 6.1.1.11). Catalysed by seryl-tRNA synthetase: serS (MYF79_01150).
L-Threonine => L-Threonyl-tRNA(Thr). ATP + L-Threonine + tRNA(Thr) <=> AMP + Diphosphate + L-Threonyl-tRNA(Thr) (R03663, EC 6.1.1.3). Catalysed by threonyl-tRNA synthetase: thrS (MYF79_19165).
L-Tryptophan => L-Tryptophanyl-tRNA(Trp). ATP + L-Tryptophan + tRNA(Trp) <=> AMP + Diphosphate + L-Tryptophanyl-tRNA(Trp) (R03664, EC 6.1.1.2). Catalysed by tryptophanyl-tRNA synthetase: trpS (MYF79_30115).
L-Valine => L-Valyl-tRNA(Val). ATP + L-Valine + tRNA(Val) <=> AMP + Diphosphate + L-Valyl-tRNA(Val) (R03665, EC 6.1.1.9). Catalysed by valyl-tRNA synthetase: MYF79_27020.
L-Aspartate => L-Aspartyl-tRNA(Asp). tRNA(Asp) + L-Aspartate + ATP <=> L-Aspartyl-tRNA(Asp) + Diphosphate + AMP (R05577, EC 6.1.1.12). Catalysed by aspartyl-tRNA synthetase: aspS (MYF79_06125).
L-Glutamate => L-Glutamyl-tRNA(Glu). tRNA(Glu) + L-Glutamate + ATP <=> L-Glutamyl-tRNA(Glu) + Diphosphate + AMP (R05578, EC 6.1.1.17). Catalysed by glutamyl-tRNA synthetase: gltX (MYF79_01285).
L-Serine => L-Seryl-tRNA(Sec). ATP + L-Serine + tRNA(Sec) <=> AMP + Diphosphate + L-Seryl-tRNA(Sec) (R08218, EC 6.1.1.11). Catalysed by seryl-tRNA synthetase: serS.
L-Seryl-tRNA(Sec) => L-Selenocysteinyl-tRNA(Sec). L-Seryl-tRNA(Sec) + Selenophosphoric acid <=> L-Selenocysteinyl-tRNA(Sec) + Orthophosphate (R08219, EC 2.9.1.1). Catalysed by L-seryl-tRNA(Ser) seleniumtransferase: MYF79_11130.

## Other genes on the map
MYF79_00675: tRNA-Pro [K14232]
MYF79_00870: tRNA-Ser [K14233]
MYF79_01310: tRNA-Ser [K14233]
MYF79_02950: tRNA-Ile [K14227]
MYF79_03015: tRNA-Asn [K14220]
MYF79_03245: tRNA-Ile [K14230]
MYF79_03855: tRNA-Phe [K14231]
MYF79_04145: tRNA-Thr [K14234]
MYF79_05585: tRNA-Arg [K14219]
MYF79_05620: tRNA-Arg [K14219]
MYF79_06475: tRNA-Leu [K14228]
MYF79_06520: tRNA-Ala [K14218]
MYF79_06845: tRNA-Glu [K14224]
MYF79_06935: tRNA-Glu [K14224]
MYF79_07110: tRNA-Ile [K14227]
MYF79_07115: tRNA-Ala [K14218]
MYF79_07135: tRNA-Ala [K14218]
MYF79_07725: tRNA-Met [K14230]
MYF79_08560: tRNA-Thr [K14234]
MYF79_08565: tRNA-Tyr [K14236]
MYF79_08570: tRNA-Gly [K14225]
MYF79_08575: tRNA-Thr [K14234]
MYF79_08590: tRNA-Trp [K14235]
MYF79_08700: tRNA-Gln [K14223]
MYF79_08905: tRNA-Gln [K14223]
MYF79_12665: tRNA-Leu [K14228]
MYF79_13715: tRNA-Leu [K14228]
MYF79_14130: tRNA-Lys [K14229]
MYF79_14465: tRNA-Lys [K14229]
MYF79_16080: tRNA-Cys [K14222]
MYF79_16275: tRNA-Lys [K14229]
MYF79_17190: tRNA-Met [K14230]
MYF79_18975: tRNA-Arg [K14219]
MYF79_18985: tRNA-Arg [K14219]
MYF79_19020: tRNA-Arg [K14219]
MYF79_20155: tRNA-Leu [K14228]
MYF79_20355: tRNA-Leu [K14228]
MYF79_21985: tRNA-Pro [K14232]
MYF79_23555: tRNA-Pro [K14232]
MYF79_25390: tRNA-His [K14226]
MYF79_25475: tRNA-His [K14226]
MYF79_25535: tRNA-Gly [K14225]
MYF79_25555: tRNA-Gly [K14225]
MYF79_25750: tRNA-Ser [K14233]
MYF79_26105: tRNA-Arg [K14219]
MYF79_27610: tRNA Leu [K14228]
MYF79_27615: tRNA-Gly [K14225]
MYF79_28035: tRNA-Gly [K14225]
MYF79_28040: tRNA-Gly [K14225]
MYF79_28060: tRNA-Leu [K14228]
MYF79_28640: tRNA-Met [K14230]
MYF79_28815: tRNA-Val [K14237]
MYF79_28820: tRNA-Val [K14237]
MYF79_29090: tRNA-Asp [K14221]
MYF79_29140: tRNA-Asp [K14221]
MYF79_29400: tRNA-Asp [K14221]
MYF79_31200: tRNA-Lys [K14229]

## Compounds on the reference map, across all species
L-Glutamate; Glycine; L-Alanine; L-Lysine; L-Aspartate; L-Arginine; L-Glutamine; L-Serine; L-Methionine; L-Tryptophan; L-Phenylalanine; L-Tyrosine; L-Cysteine; Tetrahydrofolate; L-Leucine; L-Histidine; L-Proline; L-Asparagine; L-Valine; L-Threonine; 10-Formyltetrahydrofolate; L-Isoleucine; L-Alanyl-tRNA; O-Phospho-L-serine; L-Lysyl-tRNA; L-Leucyl-tRNA; L-Arginyl-tRNA(Arg); Glutaminyl-tRNA; Glycyl-tRNA(Gly); L-Methionyl-tRNA; L-Seryl-tRNA(Ser); L-Valyl-tRNA(Val); L-Prolyl-tRNA(Pro); L-Tyrosyl-tRNA(Tyr); L-Aspartyl-tRNA(Asp); L-Glutamyl-tRNA(Glu); L-Histidyl-tRNA(His); L-Threonyl-tRNA(Thr); L-Cysteinyl-tRNA(Cys); L-Isoleucyl-tRNA(Ile); N-Formylmethionyl-tRNA; L-Asparaginyl-tRNA(Asn); L-Phenylalanyl-tRNA(Phe); L-Tryptophanyl-tRNA(Trp); L-Glutamyl-tRNA(Gln); L-Aspartyl-tRNA(Asn); L-Seryl-tRNA(Sec); L-Selenocysteinyl-tRNA(Sec); L-Pyrrolysine; O-Phosphoseryl-tRNA(Sec); O-Phosphoseryl-tRNA(Cys); L-Pyrrolysyl-tRNA(Pyl)

## Related pathways
Alanine, aspartate and glutamate metabolism; Glycine, serine and threonine metabolism; Cysteine and methionine metabolism; Valine, leucine and isoleucine biosynthesis; Lysine biosynthesis; Arginine and proline metabolism; Histidine metabolism; Tryptophan metabolism; Phenylalanine, tyrosine and tryptophan biosynthesis
